# Chromatin organisation > post-translational histone modification > histone lysine methylation > class-I histone methyltransferase activities > PRC2 histone methylation complex > VRN/FIS/EMF core subcomplexes > component EMF2/VRN2/FIS2

Organism: Davidia involucrata
Source: MapMan bin assignment (PLAZA 5.0)

Genes assigned to this bin (2):
- Dinv32354
- Dinv12863

Identifier: 12.3.3.2.1.1.3
Parent bin: Chromatin organisation > post-translational histone modification > histone lysine methylation > class-I histone methyltransferase activities > PRC2 histone methylation complex > VRN/FIS/EMF core subcomplexes
